# Protein modification > phosphorylation > protein aspartate phosphatase superfamily > phosphatase (EYA)

Organism: Lotus japonicus
Source: MapMan bin assignment (PLAZA 5.0)

Genes assigned to this bin (1):
- Lj4g0007831

Identifier: 18.4.26.2
Parent bin: Protein modification > phosphorylation > protein aspartate phosphatase superfamily
